Peptidoglycan biosynthesis I

Organism: Oryza punctata
Source: Plant Reactome R-OPU-1119436

Inferred computationally, by protein orthology, from the curated rice pathway; names of forms and residue numbers follow that pathway's proteins.

Part of: Carbohydrate metabolism

Steps (the source gives no order):

1. UDP-N-acetylglucosamine 1-carboxyvinyltransferase
UDP-GlcNAc + PEP => UDP-GlcNAc-enolpyruvate + Pi
Compartment: cytosol
Catalysed by: OPUNC02G14470, UDP-N-acetylglucosamine 1-carboxyvinyltransferase activity (EC 2.5.1.7)
Where:
  UDP-GlcNAc = UDP-N-acetyl-alpha-D-glucosamine(2-)
  PEP = phosphonatoenolpyruvate
  UDP-GlcNAc-enolpyruvate = UDP-N-acetyl-3-O-(1-carboxyvinyl)-D-glucosamine

2. D-alanine--D-alanine ligase
2 D-Ala [cytosol] + ATP [cytosol] => D-alanyl-D-alanine [cytoplasm] + Pi [cytosol] + ADP [cytosol]
Catalysed by: D-alanine--D-alanine ligase [cytosol], D-alanine-D-alanine ligase activity (EC 6.3.2.4)
Where:
  D-Ala = D-alanine
  D-alanine--D-alanine ligase = any of OPUNC01G06160, OPUNC07G25570

Members (3): OPUNC01G06160, OPUNC02G14470, OPUNC07G25570